Organism: Agromyces binzhouensis. Proteins placed by automatic annotation (unreviewed entries).

Member: phenylacetate--CoA ligase (EC 6.2.1.30). Genes: paaF (ESO86_13515, A0A4Q2JIS0)
  2-phenylacetate + ATP + CoA = phenylacetyl-CoA + AMP + diphosphate [RHEA:20956]

Pathway: phenylacetate degradation (aromatic compound metabolism) in Agromyces binzhouensis.
